Pentose and glucuronate interconversion in Rahnella aquatilis CIP 78.65 = ATCC 33071

Class: Carbohydrate metabolism. Proteins placed by automatic annotation (unreviewed entries).

Member: tagaturonate reductase (EC 1.1.1.58). Genes: uxaB (Rahaq2_4033, H2ITG6)
  D-altronate + NAD(+) = keto-D-tagaturonate + NADH + H(+) [RHEA:17813]
Member: mannonate dehydratase (EC 4.2.1.8). Genes: uxuA (Rahaq2_2253, H2IZC2)
  D-mannonate = 2-dehydro-3-deoxy-D-gluconate + H2O [RHEA:20097]
Member: glucuronate isomerase (EC 5.3.1.12). Genes: uxaC (Rahaq2_4034, H2ITG7)
  aldehydo-D-galacturonate = keto-D-tagaturonate [RHEA:27702]
  D-glucuronate = D-fructuronate [RHEA:13049]
